One subsystem of Poxalicum (Penicillium-GEMs), a genome-scale metabolic model of Penicillium oxalicum: 9 reactions and 10 genes.
The model file names no subsystems; reactions are grouped by the subsystem or pathway that their identifiers have in BiGG, VMH, KEGG or MetaCyc, so a group may be only a fragment of its pathway.

1. no name ENZRXN-19323
   S-adenosyl-L-methionine + an adenine58 in tRNA → an N1-methyladenine58 in tRNA + H+ (PROTON_CCO-CYTOSOL) + S-adenosyl-L-homocysteine
   Genes: 9933 and 9533

2. no name ENZRXN-21790
   guanine37 in tRNAPhe + S-adenosyl-L-methionine → an N1-methylguanine37 in tRNAPhe + H+ (PROTON_CCO-CYTOSOL) + S-adenosyl-L-homocysteine
   Genes: 1972

3. no name ENZRXN-18375
   S-adenosyl-L-methionine + a guanosine34 in tRNA → H+ (PROTON_CCO-CYTOSOL) + a 2'-O-methylguanosine34 in tRNA + S-adenosyl-L-homocysteine
   Genes: 8758

4. no name ENZRXN-18376
   S-adenosyl-L-methionine + a cytosine34 in tRNA precursor → H+ (PROTON_CCO-CYTOSOL) + a 5 methylcytosine34 in tRNA precursor + S-adenosyl-L-homocysteine
   Genes: 281

5. no name ENZRXN-19188
   a uridine44 in tRNAser + S-adenosyl-L-methionine → S-adenosyl-L-homocysteine + a 2'-O-methyluridine44 in tRNAser + H+ (PROTON_CCO-CYTOSOL)
   Genes: 3387

6. no name RXN-11581
   S-adenosyl-L-methionine + a guanosine2922 in 27S pre-rRNA → a 2-O-methylguanosine2922 in 27S pre-rRNA + H+ (PROTON_CCO-CYTOSOL) + S-adenosyl-L-homocysteine
   Genes: 7456

7. no name ENZRXN-19192
   a guanine10 in tRNA + S-adenosyl-L-methionine → an N2-methylguanine10 in tRNA + S-adenosyl-L-homocysteine + H+ (PROTON_CCO-CYTOSOL)
   Genes: 2476 and 8499

8. no name ENZRXN-19195
   a guanine26 in tRNA + S-adenosyl-L-methionine → H+ (PROTON_CCO-CYTOSOL) + an N2-methylguanine26 in tRNA + S-adenosyl-L-homocysteine
   Genes: 1443

9. no name ENZRXN-19193
   S-adenosyl-L-methionine + an N2-methylguanine26 in tRNA → an N2dimethylguanine26 in tRNA + H+ (PROTON_CCO-CYTOSOL) + S-adenosyl-L-homocysteine
   Genes: 1443

Genes: 9933, 9533, 1972, 1443, 8758, 281, 3387, 7456, 2476, 8499

Subsystem: tRNA methylation (yeast)